MapMan bin: Coenzyme metabolism > prenylquinone biosynthesis > ubiquinone biosynthesis > 4-hydroxybenzoate:polyprenyl diphosphate transferase (COQ2)
Species: Chenopodium quinoa
Database: MapMan bin assignment (MapMan store resource 546)
Identifier: 7.8.3.1
Parent bin: Coenzyme metabolism > prenylquinone biosynthesis > ubiquinone biosynthesis

Genes assigned to this bin (2):
- aur62034614-ra
- aur62036656-ra
